MapMan bin: Cell cycle organisation > cytokinesis > preprophase microtubule organization > mitosis division plane protein (TAN1)
Species: Triticum dicoccoides
Database: MapMan bin assignment (PLAZA 5.0)
Identifier: 13.4.1.3
Parent bin: Cell cycle organisation > cytokinesis > preprophase microtubule organization

Genes assigned to this bin (2):
- TRIDC1AG041910
- LOC119346961 (microtubule-binding protein TANGLED1-like)
